Complex: Predicted complex FZD5-GPR21-OTUD6A-SLC35B4 and others
Organism: Homo sapiens
Complex Portal accession: CPX-14328

Components:
- FZD5 (Frizzled-5, UniProt Q13467)
- OTUD6A (OTU domain-containing protein 6A, UniProt Q7L8S5)
- SLC35B4 (Nucleotide sugar transporter SLC35B4, UniProt Q969S0)
- SLC47A1 (Multidrug and toxin extrusion protein 1, UniProt Q96FL8)
- GPR21 (Probable G protein-coupled receptor 21, UniProt Q99679)
- XKR8 (XK-related protein 8, UniProt Q9H6D3)

hu.MAP: huMAP3_06498.1
Evidence: machine learning method evidence used in automatic assertion (ECO:0008004)